putrescine biosynthesis II

Organism: Capsicum annuum
Source: CannuumCyc enzyme list, placed on PMN pathways by enzyme name (computationally predicted pathway/genome database)

Identifier: PWY-43
Pathway class: Putrescine Biosynthesis
Part of: superpathway of polyamine biosynthesis II
Linked pathways: putrescine -> spermidine biosynthesis I
Evidence in the reference record: computational

Summary (from the reference record of this pathway):
General Information: The polyamines (the most common of which are putrescine, spermidine and spermine) are a group of positively charged organic polycations that are involved in many biological processes, including binding to nucleic acids, stabilizing membranes, and stimulating several enzymes. In plants, polyamines have been involved in senescence and morphogenesis [PMID 11537482]. Their specific molecular functions in vivo are however not yet fully understood. putrescine and spermidine are found in all life forms, and spermine is found mostly in eukaryotes. putrescine is formed from L-arginine by arginine decarboxylase (ADC) (this pathway or, putatively, via putrescine biosynthesis I). [Note: putrescine can also be formed directly from L-ornithine by ornithine decarboxylase (ODC; EC 4.1.1.7). However, it has been shown in the literature that Arabidopsis thaliana most likely lacks enzymes catalyzing reaction EC 4.1.1.17 [PMID 11576438] (but is present in other plant species).] There are two flavors of the ADC pathway. In both cases L-arginine is first converted to agmatine by a biosynthetic arginine decarboxylase. However, in enterobacteria and mycobacteria agmatine is converted directly to putrescine by the enzyme agmatinase (this pathway), while in higher plants, Pseudomonas spp., Aeromonas spp., and lactic bacteria, agmatine is first hydrolyzed by agmatine deiminase into N-carbamoylputrescine and ammonia, and putrescine is formed by removal of the ureido group from N-carbamoylputrescine by the enzyme N-carbamoylputrescine amidohydrolase (this pathway).

Reactions in order:
1. L-arginine + H+ => agmatine + CO2 (EC 4.1.1.19; ARGDECARBOX-RXN; location: periplasm (sensu Gram-negative Bacteria), cytosol)
   enzyme: arginine decarboxylase, biosynthetic, encoded by CA10g08310, CA01g19830, CA07g05340, CA07g05350
2. H2O + agmatine => ammonium + N-carbamoylputrescine (EC 3.5.3.12; AGMATINE-DEIMINASE-RXN)
   no enzyme is linked to this step in the database
3. 2 H+ + N-carbamoylputrescine + H2O => putrescine + CO2 + ammonium (EC 3.5.1.53; N-CARBAMOYLPUTRESCINE-AMIDASE-RXN)
   enzyme: N-carbamoylputrescine amidohydrolase, encoded by CA11g16860

Genes (5): CA10g08310, CA01g19830, CA07g05340, CA07g05350, CA11g16860
